Oxidative phosphorylation in Deefgea piscis

Class: Energy metabolism. Proteins placed by automatic annotation (unreviewed entries).

Member: cytochrome-c oxidase (EC 7.1.1.9). Genes: ctaD (HQN60_04875, A0A6M8STD8), ccoN (HQN60_12865, A0A6M8STX6)
  4 Fe(II)-[cytochrome c] + O2 + 8 H(+)(in) = 4 Fe(III)-[cytochrome c] + 2 H2O + 4 H(+)(out) [RHEA:11436]
Other members. Genes: ccoP (HQN60_12850, A0A6M8SQP4)
